# Dnah7
Organism: Rattus norvegicus (translated from human by orthology)
Evidence: text mining, prediction, high-throughput screens or automatic expansion of pathway diagrams; not curated as such by hand
Identifier: A0A8I6A4S9

Text-mined or predicted regulation:
- Transcription factors without a cited paper, each regulates transcription of Dnah7: A0A8I5ZMQ8 [ENCODE-proximal, PAZAR, DoRothEA confidence D]; A6IHU9, E2f4, Egr1, Fos, Gata2, Hnf4a, Prdm14, Spi1, Tal1 [PAZAR, DoRothEA confidence D]; Cdx2, Foxj2, Gtf2b, Nme2, Rfx2 [ReMap, DoRothEA confidence D]; Ets1 [JASPAR, PAZAR, DoRothEA confidence C]; Foxa1 [HOCOMOCO, JASPAR, PAZAR, DoRothEA confidence C]; Rad21 [ENCODE-proximal]